Aak1
Organism: Rattus norvegicus (translated from human by orthology)
Evidence: text mining, prediction, high-throughput screens or automatic expansion of pathway diagrams; not curated as such by hand
Identifier: P0C1X8
Protein name: AP2-associated protein kinase 1

Text-mined or predicted regulation:
- Phosphorylation at Thr641 by Cdk2 [KEA; PMID 17570479]; Mapk8 [KEA; PMID 17570479]